# Solute transport > carrier-mediated transport > MOP superfamily > MATE family > metal-citrate complex transporter (FRD)

Organism: Aquilegia oxysepala
Source: MapMan bin assignment (PLAZA 5.0)

Genes assigned to this bin (4):
Aqoxy1G00308, Aqoxy1G00309, Aqoxy1G01293, Aqoxy6G01731

Identifier: 24.2.4.1.3
Parent bin: Solute transport > carrier-mediated transport > MOP superfamily > MATE family
